Pyridoxal phosphate biosynthesis in Acidimicrobium ferrooxidans DSM 10331

Genome GCF_000023265.1 (Actinomycetota); 3 of 8 orthologous groups present.

- dxs, Deoxyxylulose-5-phosphate synthase (COG1154; EC 2.2.1.7): AFER_RS02455 (WP_015797945.1, 635 aa)
  D-glyceraldehyde 3-phosphate + pyruvate + H(+) = 1-deoxy-D-xylulose 5-phosphate + CO2
- SNZ1, Pyridoxal 5'-phosphate synthase subunit PdxS (COG0214; EC 4.3.3.6): AFER_RS06280 (WP_015798638.1, 295 aa)
  aldehydo-D-ribose 5-phosphate + D-glyceraldehyde 3-phosphate + L-glutamine = pyridoxal 5'-phosphate + L-glutamate + phosphate + 3 H2O + H(+)
- SNZ2, Pyridoxal 5'-phosphate synthase subunit PdxT (glutamine amidotransferase) (COG0311; EC 4.3.3.6): AFER_RS06275 (WP_015798637.1, 212 aa)
  aldehydo-D-ribose 5-phosphate + D-glyceraldehyde 3-phosphate + L-glutamine = pyridoxal 5'-phosphate + L-glutamate + phosphate + 3 H2O + H(+)
Not found in this genome: PdxB (COG1052), pdxA (COG1995), pdxJ (COG0854), pdxK (COG2240), pdxH (COG0259)
